Matriglycan biosynthesis on DAG1

Organism: Gallus gallus
Source: Reactome R-GGA-9939291

Inferred computationally, by protein orthology, from the curated human pathway; names of forms and residue numbers follow that pathway's proteins.

Parent pathway: DAG1 glycosylations

Evidence (PubMed): 30578246, 25882296, 38516183

Steps, following the curated links (steps without a link are placed after those that make their inputs):

Step 1. CRPPA dimer transfers cytidylyl to Rbt5P
H+ + CTP + RboP -> PPi + CDP-ribitol
Takes place in: cytosol
Enzyme or catalyst: CRPPA dimer, D-ribitol-5-phosphate cytidylyltransferase activity (EC 2.7.7.40)
Where:
  RboP = D-ribitol 5-phosphate(2-)
  CRPPA dimer = complex of 2 ISPD
Evidence (PubMed): 22522420, 26687144, 27130732, 27909055, 23390185
Next: step 2

Step 2. SLC35A1,4 import CDP-ribitol
CDP [Golgi lumen] + CDP-ribitol [cytosol] -> CDP-ribitol [Golgi lumen] + CDP [cytosol]
Enzyme or catalyst: SLC35A1,4 [Golgi membrane], pyrimidine nucleotide transmembrane transporter activity
Where:
  SLC35A1,4 = any of SLC35A1, LOC121106450
Evidence (PubMed): 34015330
Next: step 4, step 5

Step 3. Glycosylated alpha-DAG1 localizes to Golgi
GalNAc-GlcNAc-Man6P-DAG1 [endoplasmic reticulum lumen] -> Core M3-DAG1 [Golgi lumen]
Where:
  GalNAc-GlcNAc-Man6P-DAG1: with O-mannosyl-L-threonine at 367, O-mannosyl-L-threonine at 423, O-mannosyl-L-threonine at 481
  Core M3-DAG1: with O-mannosyl-L-threonine at 367, O-mannosyl-L-threonine at 423, O-mannosyl-L-threonine at 481
Evidence (PubMed): 15979504, 27903609, 36594468
Follows, from another pathway: POMK 6-phosphorylates mannose in GalNAc-GlcNAc-Man-DAG1 (in DAG1 core M3 glycosylations)
Next: step 4
Leads on, in another pathway, to: POMGNT1 transfers GlcNAc from UDP-GlcNAc to Man-O-Ser-DAG1 (in DAG1 core M1 glycosylations)

Step 4. FKTN transfers RboP to GalNAc-GlcNAc-ManP-DAG1
CDP-ribitol + Core M1,2,3-DAG1 -> CMP + H+ + RboP-GalNAc-GlcNAc-Man6P-DAG1
Takes place in: Golgi lumen
Enzyme or catalyst: FKRP:FKTN:RXYLT1 [Golgi membrane], phosphotransferase activity, for other substituted phosphate groups (active unit: FKTN) (EC 2.7.8)
Where:
  Core M1,2,3-DAG1: with O-mannosyl-L-threonine at 423, O-mannosyl-L-threonine at 481, O-mannosyl-L-threonine at 367
  CMP = cytidine 5'-monophosphate(2-)
  RboP-GalNAc-GlcNAc-Man6P-DAG1: with O-mannosyl-L-threonine at 367, O-mannosyl-L-threonine at 423, O-mannosyl-L-threonine at 481
  FKRP:FKTN:RXYLT1 = complex of FKRP dimer, TMEM5, FKTN
  FKRP dimer = complex of 2 LOC121108177, 2 Mg2+
Evidence (PubMed): 17044012, 10545611, 17034757, 18195152, 26923585, 27493216, 14627679, 11709191, 17030669, 29477842
Follows, from another pathway: POMT1:POMT2 transfers Man from Dol-P-Man to DAG1(30-653) (in DAG1 core M1 glycosylations); MGAT5B transfers GlcNAc from UDP-GlcNAc to GlcNAc-Man-DAG1 (in DAG1 core M2 glycosylations)
Next: step 5

Step 5. FKRP dimer transfers RboP to matriglycan chain
CDP-ribitol + RboP-GalNAc-GlcNAc-Man6P-DAG1 -> CMP + RboP-RboP-GalNAc-GlcNAc-Man6P-DAG1 + H+
Takes place in: Golgi lumen
Enzyme or catalyst: FKRP:FKTN:RXYLT1 [Golgi membrane], phosphotransferase activity, for other substituted phosphate groups (active unit: FKRP dimer) (EC 2.7.8)
Where:
  RboP-RboP-GalNAc-GlcNAc-Man6P-DAG1: with O-mannosyl-L-threonine at 367, O-mannosyl-L-threonine at 423, O-mannosyl-L-threonine at 481
Evidence (PubMed): 15121789, 31949166, 11741828, 11592034, 26923585, 29477842
Next: step 6

Step 6. RXYLT1 transfers initial Xyl to matriglycan chain
RboP-RboP-GalNAc-GlcNAc-Man6P-DAG1 + UDP-Xyl -> Xyl-RboP-RboP-GalNAc-GlcNAc-Man6P-DAG1 + H+ + UDP
Takes place in: Golgi lumen
Enzyme or catalyst: FKRP:FKTN:RXYLT1 [Golgi membrane], ribitol beta-1,4-xylosyltransferase activity (active unit: TMEM5)
Where:
  UDP-Xyl = UDP-alpha-D-xylose(2-)
  Xyl-RboP-RboP-GalNAc-GlcNAc-Man6P-DAG1: with O-mannosyl-L-threonine at 367, O-mannosyl-L-threonine at 423, O-mannosyl-L-threonine at 481
Evidence (PubMed): 23217329, 27733679, 29477842

Step 7. CHST10 sulfates matriglycan chain
PAPS + Matriglycan-DAG1 -> PAP + 3S-Matriglycan-DAG1 + H+
Takes place in: Golgi lumen
Enzyme or catalyst: CHST10 [Golgi membrane], HNK-1 sulfotransferase activity (EC 2.8.2)
Where:
  PAPS = 3'-phosphonato-5'-adenylyl sulfate(4-)
  Matriglycan-DAG1: with O-mannosyl-L-threonine at 367, O-mannosyl-L-threonine at 423, O-mannosyl-L-threonine at 481
  PAP = adenosine 3',5'-bismonophosphate(4-)
  3S-Matriglycan-DAG1: with O-mannosyl-L-threonine at 367, O-mannosyl-L-threonine at 423, O-mannosyl-L-threonine at 481
Evidence (PubMed): 32149355, 38516183
Follows, from another pathway: SLC35B2,3 exchange cytosolic PAPS with Golgi PAP (in Transport and metabolism of PAPS)

Step 8. POMGNT1 catalyzes FKRP:FKTN:RXYLT1 formation
FKRP dimer + TMEM5 + FKTN -> FKRP:FKTN:RXYLT1
Takes place in: Golgi membrane
Enzyme or catalyst: POMGNT1:Mn2+, enzyme activator activity
Where:
  POMGNT1:Mn2+ = complex of POMGNT1, Mn2+
Evidence (PubMed): 17034757, 27493216

Genes (9): CHST10, DAG1, FKTN, ISPD, LOC121106450, LOC121108177, POMGNT1, SLC35A1, TMEM5